Organism: Streptosporangium saharense. Proteins placed by automatic annotation (unreviewed entries).

Sub-pathway: S-adenosyl-L-methionine from L-methionine
Step 1 of 1: methionine adenosyltransferase (EC 2.5.1.6). Genes: metK (FHS44_002978, A0A7W7QLX1)
  L-methionine + ATP + H2O = S-adenosyl-L-methionine + phosphate + diphosphate [RHEA:21080]

Pathway: S-adenosyl-L-methionine biosynthesis (amino-acid biosynthesis) in Streptosporangium saharense.
